One subsystem of EMBL GEMs Intrasporangium oryzae NRRL B 24470, a genome-scale metabolic model of Intrasporangium oryzae NRRL B 24470: 6 reactions and 8 genes.
The model file names no subsystems; reactions are grouped by the subsystem or pathway that their identifiers have in BiGG, VMH, KEGG or MetaCyc, so a group may be only a fragment of its pathway.

1. Glutaminase, EC 6.3.5.5
   L-Glutamine + H2O -> L-Glutamate + Ammonium  (periplasm)
   Genes: WP_034807846.1

2. Glutamine synthetase, EC 6.3.1.2
   ATP + L-Glutamate + Ammonium -> ADP + L-Glutamine + H+ + Phosphate  (cytosol)
   Genes: WP_034809279.1

3. Glutaminase, EC 6.3.5.5
   L-Glutamine + H2O -> L-Glutamate + Ammonium  (cytosol)
   Genes: WP_034805192.1 or WP_051510255.1

4. Glutamate Decarboxylase, EC 4.1.1.15
   L-Glutamate + H+ -> 4-Aminobutanoate + CO2  (cytosol)
   Genes: WP_034809148.1

5. Glutamate dehydrogenase  NAD, EC 1.4.1.4
   L-Glutamate + H2O + NAD+ -> 2-Oxoglutarate + H+ + NADH + Ammonium  (cytosol)
   Genes: WP_051510616.1

6. Glutamate synthase (NADPH), EC 1.4.1.13
   2-Oxoglutarate + L-Glutamine + H+ + NADPH -> 2 L-Glutamate + NADP+  (cytosol)
   Genes: WP_034801781.1 and WP_034801782.1

Subsystem: Glutamate metabolism